Fatty acid biosynthesis in Ruegeria meonggei

Class: Lipid metabolism. Proteins placed by automatic annotation (unreviewed entries).

Member: enoyl-[acyl-carrier-protein] reductase (NADH) (EC 1.3.1.9). Genes: fabI_1 (RUM8411_00063, A0A1X6Y605), fabI_2 (RUM8411_03834, A0A1X7A8E6)
  a 2,3-saturated acyl-[ACP] + NAD(+) = a (2E)-enoyl-[ACP] + NADH + H(+) [RHEA:10240]
Member: beta-ketoacyl-[acyl-carrier-protein] synthase III (EC 2.3.1.180). Genes: fabH_1 (RUM8411_00240, A0A1X6Y708)
  malonyl-[ACP] + acetyl-CoA + H(+) = 3-oxobutanoyl-[ACP] + CO2 + CoA [RHEA:12080]
Member: 3-hydroxyacyl-[acyl-carrier-protein] dehydratase (EC 4.2.1.59). Genes: fabA (RUM8411_03832, A0A1X7AAP4)
  a (3R)-hydroxyacyl-[ACP] = a (2E)-enoyl-[ACP] + H2O [RHEA:13097]
Member: 3-oxoacyl-[acyl-carrier-protein] reductase (EC 1.1.1.100). Genes: fabG_5 (RUM8411_00327, A0A1X6YAJ4)
  a (3R)-hydroxyacyl-[ACP] + NADP(+) = a 3-oxoacyl-[ACP] + NADPH + H(+) [RHEA:17397]
Member: beta-ketoacyl-[acyl-carrier-protein] synthase I (EC 2.3.1.41); beta-ketoacyl-[acyl-carrier-protein] synthase II (EC 2.3.1.179). Genes: fabF_1 (RUM8411_00323, A0A1X6Y8B4)
  a fatty acyl-[ACP] + malonyl-[ACP] + H(+) = a 3-oxoacyl-[ACP] + holo-[ACP] + CO2 [RHEA:22836]
  (9Z)-hexadecenoyl-[ACP] + malonyl-[ACP] + H(+) = 3-oxo-(11Z)-octadecenoyl-[ACP] + holo-[ACP] + CO2 [RHEA:55040]
Other members. Genes: acpP_1 (RUM8411_00326, A0A1X6Y8Q8), accB (RUM8411_04161, A0A1X7ABL9)
